Carbohydrate-active enzymes of one genome, by CAZy family (locus or protein name [GenBank protein]).
Glycoside Hydrolases (GH) in 34 proteins; GlycosylTransferases (GT) in 48 proteins; Carbohydrate-Binding Modules (CBM) in 5 proteins

GH3 (2): MTUNDRAET4_2403 [VFU09290.1]; MTUNDRAET4_0844 (fragment) [VFU07737.1]
GH13 (3): MTUNDRAET4_1681 [VFU08574.1]; MTUNDRAET4_4288 (TreS) [VFU11169.1]; MTUNDRAET4_1272 (AglA) [VFU08165.1]
GH15 (1): MTUNDRAET4_0841 [VFU07734.1]
GH23 (3): MTUNDRAET4_4092 [VFU10973.1]; MTUNDRAET4_3277 [VFU10164.1]; MTUNDRAET4_1103 [VFU07996.1]
GH25 (1): MTUNDRAET4_1456 [VFU08349.1]
GH94 (1): MTUNDRAET4_2790 [VFU09677.1]
GH102 (2): MTUNDRAET4_0667 (fragment) [VFU07560.1]; MTUNDRAET4_0668 (fragment) [VFU07561.1]
GH103 (4): MTUNDRAET4_2275 [VFU09168.1]; MTUNDRAET4_2276 [VFU09169.1]; MTUNDRAET4_1723 [VFU08616.1]; MTUNDRAET4_0563 [VFU07456.1]
GH108 (1): MTUNDRAET4_3382 [VFU10269.1]
GH110 (1): MTUNDRAET4_0961 [VFU07854.1]
GH141 (1): MTUNDRAET4_2028 (fragment) [VFU08921.1]
GH144 (1): MTUNDRAET4_0842 [VFU07735.1]
GH176 (2): MTUNDRAET4_2628 (fragment) [VFU09515.1]; MTUNDRAET4_2627 (fragment) [VFU09514.1]
GH186 (3): MTUNDRAET4_1156 (OpgG) [VFU08049.1]; MTUNDRAET4_0446 (OpgD) [VFU07339.1]; MTUNDRAET4_0652 (OpgD) [VFU07545.1]
GHnc (3): MTUNDRAET4_0144 [VFU17605.1]; MTUNDRAET4_1719 [VFU08612.1]; MTUNDRAET4_0045 [VFU06938.1]
GT2 (10): MTUNDRAET4_1227 [VFU08120.1]; MTUNDRAET4_1384 [VFU08277.1]; MTUNDRAET4_1232 [VFU08125.1]; MTUNDRAET4_4144 [VFU11025.1]; MTUNDRAET4_0508 [VFU07401.1]; MTUNDRAET4_2495 [VFU09382.1]; MTUNDRAET4_1157 (OpgH) [VFU08050.1]; MTUNDRAET4_2445 [VFU09332.1]; MTUNDRAET4_0576 [VFU07469.1]; MTUNDRAET4_1158 [VFU08051.1]
GT4 (19): MTUNDRAET4_1268 [VFU08161.1]; MTUNDRAET4_2431 [VFU09318.1]; MTUNDRAET4_3733 [VFU10620.1]; MTUNDRAET4_2629 [VFU09516.1]; MTUNDRAET4_1417 [VFU08310.1]; MTUNDRAET4_2567 [VFU09454.1]; MTUNDRAET4_1344 [VFU08237.1]; MTUNDRAET4_0267 [VFU07160.1]; MTUNDRAET4_1329 [VFU08222.1]; MTUNDRAET4_0139 [VFU07032.1]; MTUNDRAET4_2417 (fragment) [VFU09304.1]; MTUNDRAET4_1230 [VFU08123.1]; MTUNDRAET4_1441 [VFU08334.1]; MTUNDRAET4_2440 (fragment) [VFU09327.1]; MTUNDRAET4_3065 [VFU09952.1]; MTUNDRAET4_2423 [VFU09310.1]; MTUNDRAET4_1239 [VFU08132.1]; MTUNDRAET4_0918 [VFU07811.1]; MTUNDRAET4_1228 [VFU08121.1]
GT4+GT4 (1): MTUNDRAET4_0954 [VFU07847.1]
GT5 (1): MTUNDRAET4_1287 (GlgA) [VFU08180.1]
GT9 (1): MTUNDRAET4_1390 (fragment) [VFU08283.1]
GT20 (1): MTUNDRAET4_4287 (OtsA) [VFU11168.1]
GT21 (3): MTUNDRAET4_0180 [VFU07073.1]; MTUNDRAET4_1241 [VFU08134.1]; MTUNDRAET4_3347 [VFU10234.1]
GT28 (1): MTUNDRAET4_1812 (MurG) [VFU08705.1]
GT30 (1): MTUNDRAET4_0078 [VFU06971.1]
GT35 (1): MTUNDRAET4_1284 (GlgP) [VFU08177.1]
GT41 (1): MTUNDRAET4_2598 [VFU09485.1]
GT51 (5): MTUNDRAET4_1253 [VFU08146.1]; MTUNDRAET4_2245 [VFU09138.1]; MTUNDRAET4_1171 (MrcA) [VFU08064.1]; MTUNDRAET4_3477 [VFU10364.1]; MTUNDRAET4_4132 (MtgA) [VFU11013.1]
GT119 (1): MTUNDRAET4_1813 (FtsW) [VFU08706.1]
GTnc (2): MTUNDRAET4_2427 [VFU09314.1]; MTUNDRAET4_2281 [VFU09174.1]
CBM48+GH13 (3): MTUNDRAET4_1661 (GlgX) [VFU08554.1]; MTUNDRAET4_1680 (TreZ) [VFU08573.1]; MTUNDRAET4_1285 (GlgB) [VFU08178.1]
CBM48+GH13+GH77 (1): MTUNDRAET4_1289 [VFU08182.1]
CBM50 (1): MTUNDRAET4_4005 [VFU10886.1]

This is Methylocella tundrae.